Organism: Solitalea canadensis DSM 3403. Proteins placed by automatic annotation (unreviewed entries).

Sub-pathway: CoA from (R)-pantothenate
Step 1 of 5: pantothenate kinase (EC 2.7.1.33). Genes: coaX (Solca_4293, H8KMA1)
  (R)-pantothenate + ATP = (R)-4'-phosphopantothenate + ADP + H(+) [RHEA:16373]
Step 3 of 5: phosphopantothenoylcysteine decarboxylase (EC 4.1.1.36); phosphopantothenate--cysteine ligase (CTP) (EC 6.3.2.5). Genes: coaBC (Solca_0031, H8KSQ1)
  N-[(R)-4-phosphopantothenoyl]-L-cysteine + H(+) = (R)-4'-phosphopantetheine + CO2 [RHEA:16793]
  (R)-4'-phosphopantothenate + L-cysteine + CTP = N-[(R)-4-phosphopantothenoyl]-L-cysteine + CMP + diphosphate + H(+) [RHEA:19397]
Step 4 of 5: pantetheine-phosphate adenylyltransferase (EC 2.7.7.3). Genes: coaD (Solca_0816, H8KPN5)
  (R)-4'-phosphopantetheine + ATP + H(+) = 3'-dephospho-CoA + diphosphate [RHEA:19801]
Step 5 of 5: dephospho-CoA kinase (EC 2.7.1.24). Genes: coaE (Solca_2338, H8KRB3)
  3'-dephospho-CoA + ATP = ADP + CoA + H(+) [RHEA:18245]

Pathway: coenzyme A biosynthesis (cofactor biosynthesis) in Solitalea canadensis DSM 3403.
